Organism: Rattus norvegicus (translated from human by orthology)
Modification: phosphorylation
Evidence: text mining, prediction, high-throughput screens or automatic expansion of pathway diagrams; not curated as such by hand; the effect may be indirect

Proteins and sites reported downstream:
1. Cebpb: Thr189 [REACH, Sparser; PMID 21084215, 26374165]
2. Map3k7: Thr187 [Sparser; PMID 28106845]
3. Nos3: Thr494 [REACH, Sparser; PMID 23263331, 28360962]
4. Prkca: Ser657 [Sparser; PMID 30683702]
5. Rela: Ser535 [REACH, Sparser; PMID 23956759]
6. Stat1: Tyr701 [REACH; PMID 26677135]; Ser727 [REACH; PMID 26677135]
7. Stat3: Tyr705 [Sparser]

Upstream protein: A6JJ80